A KEGG organism pathway
Organism: Halalkaliarchaeum desulfuricum (Prokaryotes > Archaea > Methanobacteriota > Halalkaliarchaeum)
Projected from a reference pathway through KEGG orthologs, so not all of it need apply to this organism.

Reactions
beta-Alanine <=> 3-Oxopropanoate. beta-Alanine + 2-Oxoglutarate <=> 3-Oxopropanoate + L-Glutamate (R00908, EC 2.6.1.19). Catalysed by 4-aminobutyrate aminotransferase: gabT (AArcSl_0800).
beta-Alanine => D-4'-Phosphopantothenate. ATP + (R)-4-Phosphopantoate + beta-Alanine <=> AMP + Diphosphate + D-4'-Phosphopantothenate (R09379, EC 6.3.2.36). Catalysed by 4-phosphopantoate---beta-alanine ligase: pps (AArcSl_1448).
L-Aspartate => beta-Alanine. L-Aspartate <=> beta-Alanine + CO2 (R00489, EC 4.1.1.11). Catalysed by aspartate 1-decarboxylase: panD (AArcSl_0234).
3-Ureidopropionate <=> beta-Alanine. 3-Ureidopropionate + H2O <=> beta-Alanine + CO2 + Ammonia (R00905, EC 3.5.1.6). Catalysed by beta-ureidopropionase / N-carbamoyl-L-amino-acid hydrolase: AArcSl_1086, pydC (AArcSl_2509).
3-Aminopropanal => beta-Alanine. 3-Aminopropanal + NAD+ + H2O <=> beta-Alanine + NADH + H+ (R00904, EC 1.2.1.3). Catalysed by aldehyde dehydrogenase (NAD+): AArcSl_0486, AArcSl_2226.
4-Aminobutyraldehyde => 4-Aminobutanoate. 4-Aminobutyraldehyde + NAD+ + H2O <=> 4-Aminobutanoate + NADH + H+ (R02549, EC 1.2.1.3). Catalysed by aldehyde dehydrogenase (NAD+): AArcSl_0486, AArcSl_2226.

Name of this pathway: beta-Alanine metabolism - Halalkaliarchaeum desulfuricum
KEGG pathway hdf00410
Class: Metabolism > Metabolism of other amino acids
